KBase model GCF_000316605.1: genome-scale metabolic model of [Leptolyngbya] sp. PCC 7376

The model has 1008 reactions, 967 metabolites and 737 genes. Metabolites by compartment: cytosol 898, extracellular space 69.
The model file names no subsystems; reactions are grouped by the subsystem or pathway that their identifiers have in BiGG, VMH, KEGG or MetaCyc, so a group may be only a fragment of its pathway.

Subsystems (reactions, genes):
- Reactions with no subsystem: 201, 185
- Exchange and demand reactions: 71, 0
- Transport: 48, 38
- Glycerophospholipid metabolism: 43, 9
- Purine metabolism: 41, 80
- Porphyrin and chlorophyll metabolism: 37, 36
- Fatty acid biosynthesis: 30, 18
- Pyrimidine metabolism: 29, 31
- Glycolysis / Gluconeogenesis: 19, 22
- Phenylalanine, tyrosine and tryptophan biosynthesis: 19, 17
- Arginine and proline metabolism: 18, 15
- Ubiquinone and other terpenoid-quinone biosynthesis: 18, 12
- Lipopolysaccharide biosynthesis: 18, 6
- Fatty acid elongation: 17, 3
- Cysteine and methionine metabolism: 16, 14
- Glycine, serine and threonine metabolism: 16, 21
- Folate biosynthesis: 15, 20
- Alanine, aspartate and glutamate metabolism: 15, 19
- Oxidative Phosphorylation: 14, 19
- Amino sugar and nucleotide sugar metabolism: 14, 17
- Terpenoid backbone biosynthesis: 13, 10
- Nicotinate and nicotinamide metabolism: 12, 14
- Transport, Inner Membrane: 12, 20
- Pentose phosphate pathway: 12, 12
- Pantothenate and CoA biosynthesis: 11, 8
- Histidine metabolism: 10, 10
- Lipopolysaccharide Biosynthesis / Recycling: 10, 0
- Riboflavin metabolism: 9, 6
- Valine, leucine and isoleucine biosynthesis: 9, 7
- Citrate cycle (TCA cycle): 8, 7
- Glyoxylate and dicarboxylate metabolism: 8, 7
- Pyruvate metabolism: 8, 9
- Inorganic Ion Transport and Metabolism: 7, 16
- Vitamin B6 metabolism: 7, 9
- One carbon pool by folate: 7, 6
- Lysine biosynthesis: 7, 4
- Valine, leucine and isoleucine degradation: 7, 4
- Streptomycin biosynthesis: 6, 10
- Starch and sucrose metabolism: 6, 4
- Nitrogen metabolism: 6, 9
- Peptidoglycan biosynthesis: 5, 3
- Fructose and mannose metabolism: 5, 6
- Phenylalanine metabolism: 5, 5
- Thiamine metabolism: 5, 4
- Carbon fixation in photosynthetic organisms: 5, 8
- Glutathione metabolism: 4, 6
- Cofactor and Prosthetic Group Biosynthesis: 4, 11
- Propanoate metabolism: 4, 2
- Alternate Carbon Metabolism: 4, 4
- Lysine degradation: 3, 2
- Methane metabolism: 3, 5
- Transport, extracellular: 3, 3
- Glycerolipid metabolism: 3, 3
- Fatty Acid Degradation: 3, 3
- beta-Alanine metabolism: 3, 3
- D-Glutamine and D-glutamate metabolism: 3, 3
- Naphthalene degradation: 3, 1
- Inositol phosphate metabolism: 2, 3
- Aminobenzoate degradation: 2, 9
- Sulfur metabolism: 2, 1
- Galactose metabolism: 2, 4
- superpathway of chorismate metabolism: 2, 2
- Citric Acid Cycle: 2, 2
- Lipid A-core biosynthesis (E. coli K-12): 2, 1
- adenosylcobalamin biosynthesis II (aerobic): 2, 2
- D-Alanine metabolism: 2, 1
- aerobic respiration I (cytochrome c): 2, 4
- long-chain fatty acid activation: 2, 5
- Biotin metabolism: 2, 2
- Valine, leucine, and isoleucine metabolism: 2, 1
- Biosynthesis of siderophore group nonribosomal peptides: 1, 3
- (aminomethyl)phosphonate degradation: 1, 1
- Cysteine Metabolism: 1, 1
- Polycyclic aromatic hydrocarbon degradation: 1, 1
- Transport, Vacuolar: 1, 0
- Purine and Pyrimidine Biosynthesis: 1, 1
- poly(ribitol phosphate) wall teichoic acid biosynthesis I (B. subtilis): 1, 2
- Teichoic acid biosynthesis: 1, 1
- superpathway of phospholipid biosynthesis I (bacteria): 1, 2
- Transport, periplasmatic: 1, 1
- Lipoic acid metabolism: 1, 1
- superoxide radicals degradation: 1, 1
- Dioxin degradation: 1, 1
- Oxidoreduction of electron transfer metabolites: 1, 9
- rubber biosynthesis: 1, 1
- Alanine and Aspartate Metabolism: 1, 1
- heterolactic fermentation: 1, 1
- ATP biosynthesis: 1, 5
- Butanoate metabolism: 1, 5
- ophiobolin F biosynthesis: 1, 1
- enterobacterial common antigen biosynthesis: 1, 1
- Quinone Biosynthesis: 1, 1
- Selenocompound metabolism: 1, 1
- L-methionine salvage from L-homocysteine: 1, 1
- pyruvate to cytochrome bo oxidase electron transfer: 1, 1
- Carbon fixation pathways in prokaryotes: 1, 2
- Channel-type facilitator: 1, 2
- Styrene degradation: 1, 1
- Nucleotide Metabolism: 1, 3
- superpathway of histidine, purine, and pyrimidine biosynthesis: 1, 1
- Transport, Outer Membrane Porin: 1, 5
- Tryptophan metabolism: 1, 1
- sedoheptulose bisphosphate bypass: 1, 1
- superpathway of purine nucleotides de novo biosynthesis II: 1, 1
- pentose phosphate pathway (oxidative branch) I: 1, 1
- Fatty acid activation: 1, 5
- trehalose biosynthesis I: 1, 0
- L-leucine degradation I: 1, 0
- trehalose degradation III: 1, 0
- Fatty acid synthesis: 1, 0
- superpathway of (Kdo)2-lipid A biosynthesis: 1, 0
- L-lysine biosynthesis I: 1, 0
- Lipids: 1, 0

Biomass reaction GramNegativeBiomass auto biomass: 35.5403 H2O + 40.1102 ATP + 0.00309647 NAD + 0.00309647 NADP + 0.00309647 CoA + 0.00309647 FAD + 0.00309647 Pyridoxal phosphate + 0.00309647 S-Adenosyl-L-methionine + 0.219088 L-Glutamate + 0.00309647 Heme + 0.00309647 Mn2+ + 0.50987 Glycine + 0.00309647 Zn2+ + 0.427934 L-Alanine + 0.135407 GTP + 0.285438 L-Lysine + 0.200831 L-Aspartate + 0.00309647 GSH + 0.00309647 Sulfate + 0.246697 L-Arginine + 0.0841036 CTP + 0.219088 L-Glutamine + 0.179456 L-Serine + 0.00309647 TPP + 0.00309647 Cu2+ + 0.127801 L-Methionine + 0.0908319 UTP + 0.00309647 Ca2+ + 0.0472019 L-Tryptophan + 0.154519 L-Phenylalanine + 0.120677 L-Tyrosine + 0.0761465 L-Cysteine + 0.00309647 Tetrahydrofolate + 0.00309647 Cl- + 0.375389 L-Leucine + 0.0179763 dATP + 0.00309647 Putrescine + 0.0792636 L-Histidine + 0.184355 L-Proline + 0.200831 L-Asparagine + 0.00309647 Co2+ + 0.352233 L-Valine + 0.211073 L-Threonine + 0.00309647 Calomide + 0.00309647 10-Formyltetrahydrofolate + 0.00309647 K+ + 0.00309647 Riboflavin + 0.014067 dGTP + 0.00309647 Mg + 0.00309647 Spermidine + 0.241799 L-Isoleucine + 0.00309647 5-Methyltetrahydrofolate + 0.014067 dCTP + 0.0179763 TTP + 0.00309647 Siroheme + 0.0250106 Bactoprenyl diphosphate + 0.00309647 Fe2+ + 0.00309647 fe3 + 0.00309647 ACP + 0.00309647 2-Demethylmenaquinone 8 + 0.0250106 core oligosaccharide lipid A + 0.00309647 Menaquinone 8 + 0.010648 phosphatidylethanolamine dioctadecanoyl + 0.010648 Phosphatidylglycerol dioctadecanoyl + 0.00309647 Ubiquinone-8 + 0.0250106 Peptidoglycan polymer (n subunits) + 0.010648 Diisoheptadecanoylphosphatidylethanolamine + 0.010648 Dianteisoheptadecanoylphosphatidylethanolamine + 0.010648 Diisoheptadecanoylphosphatidylglycerol + 0.010648 Dianteisoheptadecanoylphosphatidylglycerol + 0.010648 Stearoylcardiolipin (B. subtilis) + 0.010648 Isoheptadecanoylcardiolipin (B. subtilis) + 0.010648 Anteisoheptadecanoylcardiolipin (B. subtilis) + Protein biosynthesis + DNA replication + RNA transcription => 40 ADP + 39.9969 Phosphate + 0.484605 PPi + 40 H+ + 0.00309647 Dimethylbenzimidazole + 0.00309647 Cobinamide + Biomass + 0.00309647 apo-ACP + 0.0250106 Peptidoglycan polymer (n-1 subunits)